A KEGG organism pathway
Organism: Mycobacterium avium 104 (Prokaryotes > Bacteria > Actinomycetota > Mycobacterium)
Genes are placed on KEGG's reference pathway by orthology. The organism may not use every step.

## Reaction sequence 1
1. L-Aspartate => 4-Phospho-L-aspartate. ATP + L-Aspartate <=> ADP + 4-Phospho-L-aspartate (R00480, EC 2.7.2.4). Catalysed by aspartate kinase: MAV_0393.
2. 4-Phospho-L-aspartate => L-Aspartate 4-semialdehyde. L-Aspartate 4-semialdehyde + Orthophosphate + NADP+ <=> 4-Phospho-L-aspartate + NADPH + H+ (R02291, EC 1.2.1.11). Catalysed by aspartate-semialdehyde dehydrogenase: asd (MAV_0394).
3. L-Aspartate 4-semialdehyde <=> L-Homoserine. L-Homoserine + NAD+ <=> L-Aspartate 4-semialdehyde + NADH + H+ (R01773, EC 1.1.1.3). Catalysed by homoserine dehydrogenase: MAV_1509. Alternatively: L-Homoserine + NADP+ <=> L-Aspartate 4-semialdehyde + NADPH + H+ (R01775, EC 1.1.1.3). Catalysed by homoserine dehydrogenase: MAV_1509.
4. L-Homoserine => O-Phospho-L-homoserine. ATP + L-Homoserine <=> ADP + O-Phospho-L-homoserine (R01771, EC 2.7.1.39). Catalysed by homoserine kinase: thrB (MAV_1511).
5. O-Phospho-L-homoserine => L-Threonine. O-Phospho-L-homoserine + H2O <=> L-Threonine + Orthophosphate (R01466, EC 4.2.3.1). Catalysed by threonine synthase: thrC (MAV_1510).

## Reaction sequence 2
1. 3-Phospho-D-glycerate <=> 3-Phosphonooxypyruvate. 3-Phospho-D-glycerate + NAD+ <=> 3-Phosphonooxypyruvate + NADH + H+ (R01513, EC 1.1.1.95). Catalysed by D-3-phosphoglycerate dehydrogenase / 2-oxoglutarate reductase: serA (MAV_3847), MAV_4438.
2. 3-Phosphonooxypyruvate <=> O-Phospho-L-serine. O-Phospho-L-serine + 2-Oxoglutarate <=> 3-Phosphonooxypyruvate + L-Glutamate (R04173, EC 2.6.1.52). Catalysed by phosphoserine aminotransferase: MAV_1012.
3. O-Phospho-L-serine => L-Serine. O-Phospho-L-serine + H2O <=> L-Serine + Orthophosphate (R00582, EC 3.1.3.3). Catalysed by phosphoserine phosphatase: serB (MAV_3907).

## Reaction sequence 3
1. Glycine + Lipoylprotein <=> [Protein]-S8-aminomethyldihydrolipoyllysine + CO2 (R03425, EC 1.4.4.2). Catalysed by glycine cleavage system P protein (glycine dehydrogenase): gcvP (MAV_2884).
2. [Protein]-S8-aminomethyldihydrolipoyllysine + Tetrahydrofolate <=> Dihydrolipoylprotein + 5,10-Methylenetetrahydrofolate + Ammonia (R04125, EC 2.1.2.10). Catalysed by glycine cleavage system T protein (aminomethyltransferase): gcvT (MAV_2280).
3. Dihydrolipoylprotein => Lipoylprotein. Dihydrolipoylprotein + NAD+ <=> Lipoylprotein + NADH + H+ (R03815, EC 1.8.1.4). Catalysed by dihydrolipoyl dehydrogenase: lpdA (MAV_4687).
4. From the substrate of step 2: Glycine + Tetrahydrofolate => Ammonia + 5,10-Methylenetetrahydrofolate. Glycine + Tetrahydrofolate + NAD+ <=> 5,10-Methylenetetrahydrofolate + Ammonia + CO2 + NADH + H+ (R01221, EC 1.4.1.27). Catalysed by glycine cleavage system P protein (glycine dehydrogenase): gcvP; dihydrolipoyl dehydrogenase: lpdA; glycine cleavage system T protein (aminomethyltransferase): gcvT; glycine cleavage system H protein: gcvH (MAV_2889).

## Reaction sequence 4
1. L-Serine + L-Homocysteine => L-Cystathionine. L-Serine + L-Homocysteine <=> L-Cystathionine + H2O (R01290, EC 4.2.1.22). Catalysed by cystathionine beta-synthase: MAV_1201.
2. L-Cystathionine <=> L-Cysteine. L-Cystathionine + H2O <=> L-Cysteine + Ammonia + 2-Oxobutanoate (R01001, EC 4.4.1.1). Catalysed by cystathionine gamma-lyase: MAV_3867.

## Further reactions
  Glycine <=> L-Serine. 5,10-Methylenetetrahydrofolate + Glycine + H2O <=> Tetrahydrofolate + L-Serine (R00945, EC 2.1.2.1). Catalysed by glycine hydroxymethyltransferase: glyA (MAV_1215).
  L-Serine => Pyruvate. L-Serine <=> Pyruvate + Ammonia (R00220, EC 4.3.1.19). Catalysed by threonine dehydratase: ilvA (MAV_3217).
  Glycine => Glyoxylate. Glycine + H2O + Oxygen <=> Glyoxylate + Ammonia + Hydrogen peroxide (R00366, EC 1.4.3.3). Catalysed by D-amino-acid oxidase: MAV_2796.
  Aminoacetone => Methylglyoxal. Aminoacetone + H2O + Oxygen <=> Methylglyoxal + Ammonia + Hydrogen peroxide (R02529, EC 1.4.3.4). Catalysed by monoamine oxidase: MAV_4062.
  L-Threonine => 2-Oxobutanoate. L-Threonine <=> 2-Oxobutanoate + Ammonia (R00996, EC 4.3.1.19). Catalysed by threonine dehydratase: ilvA.
  L-Serine => L-Cysteine. L-Serine + Hydrogen sulfide <=> L-Cysteine + H2O (R00891, EC 4.2.1.22). Catalysed by cystathionine beta-synthase: MAV_1201.
  L-Serine => Phosphatidylserine. CDP-diacylglycerol + L-Serine <=> CMP + Phosphatidylserine (R01800, EC 2.7.8.8). Catalysed by CDP-diacylglycerol---serine O-phosphatidyltransferase: MAV_4714.
  L-Serine => L-Tryptophan. L-Serine + Indoleglycerol phosphate <=> L-Tryptophan + D-Glyceraldehyde 3-phosphate + H2O (R02722, EC 4.2.1.20). Catalysed by tryptophan synthase alpha chain: trpA (MAV_3173); tryptophan synthase beta chain: trpB (MAV_3174).
  D-Glycerate => 2-Phospho-D-glycerate. D-Glycerate + ATP <=> 2-Phospho-D-glycerate + ADP (R08572, EC 2.7.1.165). Catalysed by glycerate 2-kinase: MAV_2286.
  2-Phospho-D-glycerate <=> 3-Phospho-D-glycerate (R01518, EC 5.4.2.11). Catalysed by 2,3-bisphosphoglycerate-dependent phosphoglycerate mutase: MAV_4662.

## Compounds on the reference map, across all species
CO2; Ammonia; Pyruvate; Glycine; Glyoxylate; L-Aspartate; L-Serine; L-Tryptophan; L-Cysteine; Tetrahydrofolate; 2-Oxobutanoate; Choline; 5,10-Methylenetetrahydrofolate; Hydroxypyruvate; L-Threonine; 3-Phospho-D-glycerate; Sarcosine; D-Glycerate; L-Homoserine; Creatine; 5-Aminolevulinate; L-Aspartate 4-semialdehyde; Methylglyoxal; Betaine aldehyde; Guanidinoacetate; 2-Phospho-D-glycerate; Betaine; D-Serine; 1,3-Diaminopropane; O-Phospho-L-serine; N,N-Dimethylglycine; O-Phospho-L-homoserine; [Protein]-S8-aminomethyldihydrolipoyllysine; Aminoacetone; Lipoylprotein; L-Cystathionine; Phosphatidylserine; Dihydrolipoylprotein; 4-Phospho-L-aspartate; (R)-1-Aminopropan-2-ol; 3-Phosphonooxypyruvate; L-2,4-Diaminobutanoate; L-2-Amino-3-oxobutanoic acid; L-Allothreonine; Ectoine; N(gamma)-Acetyldiaminobutyrate; 5-Hydroxyectoine; N(alpha)-Acetyl-L-2,4-diaminobutyrate

Name of this pathway: Glycine, serine and threonine metabolism - Mycobacterium avium 104
KEGG pathway mav00260
Class: Metabolism > Amino acid metabolism

Serine is derived from 3-phospho-D-glycerate, an intermediate of glycolysis, and glycine is derived from serine. Threonine is an essential amino acid, which animals cannot synthesize. In bacteria and plants, threonine is derived from aspartate.

## Modules complete in this genome
  Serine biosynthesis, glycerate-3P => serine (M00020)
  Cysteine biosynthesis, homocysteine + serine => cysteine (M00338)
  Threonine biosynthesis, aspartate => homoserine => threonine (M00018)
  Glycine cleavage system (M00621)

## Related pathways
  Glycolysis / Gluconeogenesis; Citrate cycle (TCA cycle); Purine metabolism; Alanine, aspartate and glutamate metabolism; Cysteine and methionine metabolism; Valine, leucine and isoleucine biosynthesis; Lysine biosynthesis; Arginine and proline metabolism; Cyanoamino acid metabolism; D-Amino acid metabolism; Glycerophospholipid metabolism; Pyruvate metabolism; Glyoxylate and dicarboxylate metabolism; Propanoate metabolism; Methane metabolism; Porphyrin metabolism; Sulfur metabolism
